Target: Clec4b2
Organism: Rattus norvegicus (translated from human by orthology)
Evidence: text mining, prediction, high-throughput screens or automatic expansion of pathway diagrams; not curated as such by hand
Identifier: F1M7G4

Text-mined or predicted regulation:
- A6HC66 regulates transcription of Clec4b2 [PAZAR, DoRothEA confidence D; PMID 21447827]
- Transcription factors without a cited paper, each regulates transcription of Clec4b2: Egr1, Fos, Tfap2c [PAZAR, DoRothEA confidence D]